Alternate Carbon Metabolism in Salibacterium qingdaonense CGMCC 1 6134
Subsystem of EMBL GEMs Salibacterium qingdaonense CGMCC 1 6134, a genome-scale metabolic model of Salibacterium qingdaonense CGMCC 1 6134. It holds 90 reactions and 91 genes.
The model file names no subsystems; reactions are grouped by the subsystem or pathway that their identifiers have in BiGG, VMH, KEGG or MetaCyc, so a group may be only a fragment of its pathway.

reaction | equation | compartment | EC | gene rule | PMID
2-dehydro-D-gluconate reductase (NADH) | H+ + NADH + 2-Dehydro-D-gluconate -> D-Gluconate + NAD+ | cytosol | - | WP_090928668.1 | -
5-dehydro-D-gluconate reductase | 5-Dehydro-D-gluconate + H+ + NADPH <-> D-Gluconate + NADP+ | cytosol | 1.1.1.69 | WP_090927233.1 or WP_090927589.1 | -
Gluconokinase | ATP + D-Gluconate -> 6-Phospho-D-gluconate + ADP + H+ | cytosol | 2.7.1.12 | WP_090925153.1 | -
2-dehydro-D-gluconate reductase (NADPH) | H+ + NADPH + 2-Dehydro-D-gluconate -> D-Gluconate + NADP+ | cytosol | 1.1.1.215 | WP_090928668.1 | -
Arbutin 6-phosphate glucohydrolase | Arbutin 6-phosphate + H2O -> D-Glucose 6-phosphate + Hydroquinone | cytosol | 3.2.1.86 | WP_090925002.1 or WP_090927805.1 | -
Phosphoglucomutase | D-Glucose 1-phosphate <-> D-Glucose 6-phosphate | cytosol | 5.4.2.5 | WP_090925409.1 or WP_090926209.1 | -
N-acetylmuramate 6-phosphate hydrolase | N-acetylmuramate 6-phosphate + H2O -> N-Acetyl-D-glucosamine 6-phosphate + D-Lactate | cytosol | 4.2.1.126 | WP_090927398.1 | -
N-acetylglucosamine-6-phosphate deacetylase | N-Acetyl-D-glucosamine 6-phosphate + H2O -> Acetate + D-Glucosamine 6-phosphate | cytosol | 3.5.1.25 | WP_090927645.1 | -
Glucosamine-6-phosphate deaminase | D-Glucosamine 6-phosphate + H2O -> D-Fructose 6-phosphate + Ammonium | cytosol | 3.5.99.6 | WP_090927646.1 | -
Mannitol-1-phosphate 5-dehydrogenase | D-Mannitol 1-phosphate + NAD+ <-> D-Fructose 6-phosphate + H+ + NADH | cytosol | 1.1.1.17 | WP_090925104.1 | -
Mannose-6-phosphate isomerase | D-Mannose 6-phosphate <-> D-Fructose 6-phosphate | cytosol | 5.3.1.8 | WP_090926340.1 or WP_090927032.1 | -
N-acetylmannosamine 6-phosphate epimerase | N-Acetyl-D-mannosamine 6-phosphate <-> N-Acetyl-D-glucosamine 6-phosphate | cytosol | 5.1.3.9 | - | -
N-Acetylneuraminate lyase | N-Acetylneuraminate -> N-Acetyl-D-mannosamine + Pyruvate | cytosol | 4.1.3.3 | - | -
N-acetyl-D-mannosamine kinase | N-Acetyl-D-mannosamine + ATP -> N-Acetyl-D-mannosamine 6-phosphate + ADP + H+ | cytosol | 2.7.1.60 | WP_090926304.1 | -
Aldehyde dehydrogenase (propanal, NADP) | H2O + NADP+ + Propanal -> 2 H+ + NADPH + Propionate (n-C3:0) | cytosol | - | WP_090927279.1 | -
Propionate kinase | ADP + Propanoyl phosphate <-> ATP + Propionate (n-C3:0) | cytosol | 2.7.2.15 | WP_090927493.1 | -
Aldehyde dehydrogenase (butanal, NAD) | Butanal + H2O + NAD+ -> Butyrate (n-C4:0) + 2 H+ + NADH | cytosol | - | WP_090925384.1 or WP_090926230.1 | -
Allantoate amidohydrolase | Allantoate + 2 H+ + 2 H2O -> CO2 + 2 Ammonium + (-)-Ureidoglycolate | cytosol | 3.5.3.9 | WP_090925061.1 or WP_090927834.1 | -
Altronate hydrolase | D-Altronate -> 2-Dehydro-3-deoxy-D-gluconate + H2O | cytosol | 4.2.1.7 | WP_090927610.1 | -
2-dehydro-3-deoxygluconokinase | 2-Dehydro-3-deoxy-D-gluconate + ATP -> 2-Dehydro-3-deoxy-D-gluconate 6-phosphate + ADP + H+ | cytosol | 2.7.1.45 | WP_090927640.1 | -
L-fucose isomerase | D Arabinose <-> D-Ribulose | cytosol | 5.3.1.3 | WP_090926047.1 | -
L-arabinose isomerase | L-Arabinose <-> L-Ribulose | cytosol | 5.3.1.4 | WP_090925134.1 or WP_090925136.1 | -
L-ribulokinase (L-ribulose) | ATP + L-Ribulose -> ADP + H+ + L-Ribulose 5-phosphate | cytosol | 2.7.1.16 | WP_090925147.1 or WP_090927404.1 | -
L-ribulose-phosphate 4-epimerase | L-Ribulose 5-phosphate <-> D-Xylulose 5-phosphate | cytosol | 5.1.3.4 | WP_090925139.1 | -
Arginine deiminase | L-Arginine + H2O -> L-Citrulline + Ammonium | cytosol | 3.5.3.6 | WP_090925304.1 | -
6-phospho-beta-glucosidase | H2O + 6pgg c -> D-Glucose 6-phosphate + D-Glucose | cytosol | - | WP_090925002.1 | -
Xylose isomerase | D-Glucose <-> D-Fructose | cytosol | 5.3.1.5 | WP_090927715.1 | -
Hexokinase (D-fructose:ATP) | ATP + D-Fructose -> ADP + D-Fructose 6-phosphate + H+ | cytosol | 2.7.1.4 | WP_090926135.1 | -
3,5-cyclic-nucleotide phosphodiesterase | H2O + Cyclic diguanosine monophosphate -> H+ + 5-Phosphoguanylyl(3->5)guanosine | cytosol | - | WP_090925295.1 or WP_090925967.1 or WP_090926144.1 or WP_090926748.1 or WP_090927030.1 or WP_090927321.1 or WP_090927410.1 | -
Cytidine hydrolase | Cytidine + H2O -> Cytosine + D-Ribose | cytosol | 3.2.2.8 | WP_090926231.1 | -
Ribokinase | ATP + D-Ribose -> ADP + H+ + Alpha-D-Ribose 5-phosphate | cytosol | 2.7.1.15 | WP_090925141.1 or WP_090926381.1 | -
Phosphopentomutase | Alpha-D-Ribose 1-phosphate <-> Alpha-D-Ribose 5-phosphate | cytosol | 5.4.2, 5.4.2.2, 5.4.2.7 | WP_090926864.1 or WP_090927204.1 | -
Deoxyribokinase | ATP + Deoxyribose -> 2-Deoxy-D-ribose 5-phosphate + ADP + H+ | cytosol | 2.7.1.15 | WP_090925141.1 or WP_090926381.1 | -
Deoxyribose-phosphate aldolase | 2-Deoxy-D-ribose 5-phosphate -> Acetaldehyde + Glyceraldehyde 3-phosphate | cytosol | 4.1.2.4 | WP_090925730.1 or WP_090927201.1 | -
Aldehyde dehydrogenase (acetaldehyde, NAD) | Acetaldehyde + H2O + NAD+ -> Acetate + 2 H+ + NADH | cytosol | 1.2.1.5 | WP_090925384.1 or WP_090926230.1 or WP_090926944.1 or WP_090927279.1 or WP_090928284.1 or (WP_090927036.1 and WP_090927669.1) | -
Aldehyde dehydrogenase (acetaldehyde, NADP) | Acetaldehyde + H2O + NADP+ -> Acetate + 2 H+ + NADPH | cytosol | 1.2.1.5 | WP_090927271.1 or WP_090927279.1 | -
Tagatose-bisphosphate aldolase | D-Tagatose 1,6-biphosphate <-> Dihydroxyacetone phosphate + Glyceraldehyde 3-phosphate | cytosol | 4.1.2.40 | - | -
Alkaline phosphatase | Dihydroxyacetone phosphate + H2O -> Dihydroxyacetone + Phosphate | cytosol | 3.1.3.2 | WP_090925138.1 | -
Rhamnulose-1-phosphate aldolase | L-Rhamnulose 1-phosphate <-> Dihydroxyacetone phosphate + L-Lactaldehyde | cytosol | 4.1.2.19 | - | -
Lactaldehyde dehydrogenase | H2O + L-Lactaldehyde + NAD+ -> 2 H+ + L-Lactate + NADH | cytosol | 1.2.1.22 | WP_090925384.1 or WP_090926230.1 or WP_090927279.1 or WP_090927695.1 | -
Lacaldehyde reductase (S-propane-1,2-diol forming) | H+ + L-Lactaldehyde + NADH <-> (S)-Propane-1,2-diol + NAD+ | cytosol | 1.1.1.77 | WP_090927581.1 | -
Phosphopentomutase 2 (deoxyribose) | 2-Deoxy-D-ribose 1-phosphate <-> 2-Deoxy-D-ribose 5-phosphate | cytosol | 5.4.2.7 | WP_090926864.1 or WP_090927204.1 | -
Beta-fructofuranosidase | H2O + Sucrose 6-phosphate -> D-Fructose + D-Glucose 6-phosphate | cytosol | 3.2.1.26 | WP_090926457.1 | -
Fructose-1-phosphate kinase | ATP + D-Fructose 1-phosphate -> ADP + D-Fructose 1,6-bisphosphate + H+ | cytosol | 2.7.1.56 | WP_090927164.1 | -
Galactarate dehydratase | D-Galactarate -> 5-Dehydro-4-deoxy-D-glucarate + H2O | cytosol | 4.2.1.42 | WP_090927438.1 | -
5-dehydro-4-deoxyglucarate aldolase | 5-Dehydro-4-deoxy-D-glucarate -> 2-Hydroxy-3-oxopropanoate + Pyruvate | cytosol | 4.1.2.20 | - | -
Tartronate semialdehyde reductase | 2-Hydroxy-3-oxopropanoate + H+ + NADH <-> (R)-Glycerate + NAD+ | cytosol | 1.1.1.60 | WP_090925352.1 or WP_090926943.1 | -
A-galactosidase (melibiose) | H2O + Melibiose -> D-Galactose + D-Glucose | cytosol | 3.2.1.22 | WP_090925148.1 or WP_090926122.1 or WP_090927567.1 | -
Galactokinase | ATP + D-Galactose <-> ADP + Alpha-D-Galactose 1-phosphate + H+ | cytosol | 2.7.1.6 | WP_090926418.1 | -
Glucarate dehydratase | D-Glucarate -> 5-Dehydro-4-deoxy-D-glucarate + H2O | cytosol | 4.2.1.40 | WP_090928237.1 | -
Galactitol-1-phosphate dehydrogenase | Galactitol 1-phosphate + NAD+ <-> H+ + NADH + D-Tagatose 6-phosphate | cytosol | 1.1.1.251, 1.1.1. | - | -
Phosphofructokinase | ATP + D-Tagatose 6-phosphate -> ADP + H+ + D-Tagatose 1,6-biphosphate | cytosol | 2.7.1.56 | WP_090927445.1 or WP_090927509.1 | -
Glycerol kinase | ATP + Glycerol -> ADP + Glycerol 3-phosphate + H+ | cytosol | 2.7.1.30 | WP_090925091.1 | -
Glucuronate isomerase (D-glucuronate) | D-Glucuronate <-> D-Fructuronate | cytosol | 5.3.1.12 | WP_090926128.1 | -
Mannonate oxidoreductase | D-Mannonate + NAD+ <-> D-Fructuronate + H+ + NADH | cytosol | 1.1.1.57 | - | -
Glucuronate isomerase (D-galacturonate) | D-Galacturonate <-> D-Tagaturonate | cytosol | 5.3.1.12 | WP_090926128.1 | -
Tagaturonate reductase | D-Altronate + NAD+ <-> H+ + NADH + D-Tagaturonate | cytosol | 1.1.1.58 | WP_090927611.1 | -
Hydroxypyruvate reductase (NADH) | H+ + Hydroxypyruvate + NADH -> (R)-Glycerate + NAD+ | cytosol | 1.1.1.81 | WP_090927434.1 or WP_090927579.1 or WP_090928668.1 | -
Hydroxypyruvate reductase (NADPH) | H+ + Hydroxypyruvate + NADPH -> (R)-Glycerate + NADP+ | cytosol | 1.1.1.81 | WP_090928668.1 | -
Ketoinositol reductase | Myo-Inositol + NADP+ <-> H+ + NADPH + 2-Inosose | cytosol | - | WP_090925024.1 or WP_090927243.1 | -
B-galactosidase | H2O + Lactose -> D-Galactose + D-Glucose | cytosol | 3.2.1.23 | WP_090927568.1 or WP_090927708.1 | -
2-methylcitrate dehydratase | 2-Methylcitrate -> Cis-2-Methylaconitate + H2O | cytosol | 4.2.1.79 | - | -
2-methylisocitrate dehydratase | Cis-2-Methylaconitate + H2O <-> Methylisocitrate | cytosol | 4.2.1.99 | WP_090925162.1 | -
Maltodextrin glucosidase (maltoheptaose) | H2O + Maltoheptaose -> D-Glucose + Maltohexaose | cytosol | 3.2.1.20 | WP_090926122.1 | -
Maltodextrin glucosidase (maltohexaose) | H2O + Maltohexaose -> D-Glucose + Maltopentaose | cytosol | 3.2.1.20 | WP_090926122.1 | -
Maltodextrin glucosidase (maltopentaose) | H2O + Maltopentaose -> D-Glucose + Maltotetraose | cytosol | 3.2.1.74 | WP_090926122.1 | -
Maltodextrin glucosidase (maltotetraose) | H2O + Maltotetraose -> D-Glucose + Maltotriose | cytosol | - | WP_090926122.1 | -
Amylomaltase (maltotriose) | Maltose + Maltotriose -> D-Glucose + Maltotetraose | cytosol | 2.4.1.25 | - | -
Maltodextrin glucosidase (maltotriose) | H2O + Maltotriose -> D-Glucose + Maltose | cytosol | 3.2.1.20 | WP_090926122.1 | -
Methylmalonyl-CoA mutase | Succinyl-CoA -> (R)-Methylmalonyl-CoA | cytosol | 5.4.99.2 | WP_090924994.1 | -
Methylmalonyl-CoA epimerase | (R)-Methylmalonyl-CoA <-> (S)-Methylmalonyl-CoA | cytosol | 5.1.99.1 | WP_090926167.1 | -
D-mannonate hydrolyase | D-Mannonate -> 2-Dehydro-3-deoxy-D-gluconate + H2O | cytosol | 4.2.1.8 | WP_090926127.1 or WP_090927232.1 | -
3-oxoacid CoA-transferase (Succinyl-CoA: 3-methylbutanoate) | Succinyl-CoA + 3-Methylbutanoic acid <-> Succinate + Isovaleryl-CoA | cytosol | - | - | -
4-methyl-2-oxopentaoate dehydrogenase (ferredoxin) | 4-Methyl-2-oxopentanoate + CoA + Ferredoxin (oxidized form 4:2) <-> CO2 + H+ + Isovaleryl-CoA + Ferredoxin (reduced form 4:2) | cytosol | - | - | -
3-methyl-2-oxopentanoate dehydrogenase (ferredoxin) | (S)-3-Methyl-2-oxopentanoate + CoA + Ferredoxin (oxidized form 4:2) <-> CO2 + H+ + 2-Methylbutanoyl-CoA + Ferredoxin (reduced form 4:2) | cytosol | - | - | -
Phosphoglycolate phosphatase | 2-Phosphoglycolate + H2O -> Glycolate + Phosphate | cytosol | 3.1.3.18 | WP_090926302.1 or WP_090926925.1 | -
Phosphomannomutase | D-Mannose 1-phosphate <-> D-Mannose 6-phosphate | cytosol | 5.4.2.8 | WP_090925610.1 | -
Mannose 6-phosphate phosphatase | H2O + D-Mannose 6-phosphate -> D-Mannose + Phosphate | cytosol | - | WP_090926759.1 | -
Hexokinase (D-mannose:ATP) | ATP + D-Mannose -> ADP + H+ + D-Mannose 6-phosphate | cytosol | 2.7.1.7 | - | -
Phosphate acetyltransferase | Phosphate + Propanoyl-CoA -> CoA + Propanoyl phosphate | cytosol | 2.3.1.8 | WP_090928505.1 | -
L-rhamnose isomerase | L-Rhamnose <-> L-Rhamnulose | cytosol | 5.3.1.14 | WP_090925120.1 | -
Rhamnulokinase | ATP + L-Rhamnulose -> ADP + H+ + L-Rhamnulose 1-phosphate | cytosol | 2.7.1.5 | WP_090925121.1 | -
Sucrose hydrolyzing enzyme | H2O + Sucrose -> D-Fructose + D-Glucose | cytosol | 3.2.1.48 | - | -
Alpha,alpha-trehalase (periplasm) | H2O + Trehalose -> 2 D-Glucose | periplasm | 3.2.1.28 | - | -
UDPglucose 4-epimerase | UDPglucose <-> UDPgalactose | cytosol | 5.1.3.2 | WP_090926343.1 or WP_090926417.1 | -
Uridine hydrolase | H2O + Uridine -> D-Ribose + Uracil | cytosol | 3.2.2.3 | WP_090926231.1 | -
Xylose isomerase | D-Xylose <-> D-Xylulose | cytosol | 5.3.1.5 | WP_090927715.1 | -
Xylulokinase | ATP + D-Xylulose -> ADP + H+ + D-Xylulose 5-phosphate | cytosol | 2.7.1.17 | WP_090927714.1 or WP_090928051.1 | -
L-xylulokinase | ATP + L-Xylulose -> ADP + H+ + L-Xylulose 5-phosphate | cytosol | 2.7.1.53 | - | -
L-xylulose 5-phosphate 3-epimerase | L-Xylulose 5-phosphate -> L-Ribulose 5-phosphate | cytosol | 5.1.3.22 | WP_090925139.1 | -

Genes: WP_090928668.1, WP_090927233.1, WP_090927589.1, WP_090925002.1, WP_090927805.1, WP_090927398.1, WP_090927645.1, WP_090925384.1, WP_090926230.1, WP_090926944.1, WP_090927279.1, WP_090928284.1, WP_090927036.1, WP_090927669.1, WP_090927271.1, WP_090925138.1, WP_090925061.1, WP_090927834.1, WP_090927610.1, WP_090926304.1, WP_090926047.1, WP_090925134.1, WP_090925136.1, WP_090925304.1, WP_090925295.1, WP_090925967.1, WP_090926144.1, WP_090926748.1, WP_090927030.1, WP_090927321.1, WP_090927410.1, WP_090926231.1, WP_090927640.1, WP_090925141.1, WP_090926381.1, WP_090925730.1, WP_090927201.1, WP_090926457.1, WP_090927164.1, WP_090927646.1, WP_090927438.1, WP_090926418.1, WP_090925148.1, WP_090926122.1, WP_090927567.1, WP_090928237.1, WP_090925091.1, WP_090925153.1, WP_090926128.1, WP_090926135.1, WP_090927434.1, WP_090927579.1, WP_090925024.1, WP_090927243.1, WP_090927568.1, WP_090927708.1, WP_090927695.1, WP_090927581.1, WP_090925104.1, WP_090926340.1, WP_090927032.1, WP_090925162.1, WP_090926167.1, WP_090924994.1, WP_090926759.1, WP_090926127.1, WP_090927232.1, WP_090927445.1, WP_090927509.1, WP_090926302.1, WP_090926925.1, WP_090925409.1, WP_090926209.1, WP_090925610.1, WP_090927493.1, WP_090926864.1, WP_090927204.1, WP_090928505.1, WP_090925147.1, WP_090927404.1, WP_090925139.1, WP_090925120.1, WP_090925121.1, WP_090927611.1, WP_090925352.1, WP_090926943.1, WP_090926343.1, WP_090926417.1, WP_090927715.1, WP_090927714.1, WP_090928051.1